Amino acid biosynthesis

Organism: Panicum hallii ("FIL2")
Source: Plant Reactome R-PHA-5655122; GO: amino acid biosynthetic process (GO:0008652)

Inferred computationally, by protein orthology, from the curated rice pathway; names of forms and residue numbers follow that pathway's proteins.

Parent pathway: Amino acid metabolism
Sub-pathways:
- Alanine biosynthesis III
- Beta-alanine biosynthesis I
- Beta-alanine biosynthesis II
- Beta-alanine biosynthesis III
- Arginine biosynthesis
- Arginine biosynthesis II (acetyl cycle)
- Arginine degradation
- Asparagine biosynthesis
- Asparagine biosynthesis III
- Aspartate biosynthesis I
- Canavanine biosynthesis
- Citrulline biosynthesis
- Cysteine biosynthesis I
- Glutamate biosynthesis I
- Glutamate biosynthesis IV
- Glutamate biosynthesis V
- Glutamine biosynthesis I
- Glycine biosynthesis I
- Histidine biosynthesis I
- Homocysteine biosynthesis
- Homoserine biosynthesis
- Isoleucine biosynthesis from threonine
- Leucine biosynthesis
- Lysine biosynthesis I
- Lysine biosynthesis II
- Lysine biosynthesis VI
- Methionine biosynthesis II
- Ornithine biosynthesis
- Phenylalanine biosynthesis I
- Tryptophan biosynthesis
- Proline biosynthesis I
- Proline biosynthesis V (from arginine)
- Threonine biosynthesis from homoserine
- Valine biosynthesis
- Chorismate biosynthesis
- Glycine betaine biosynthesis III

Participating genes (sub-pathways included) (165): GQ55_1G020000, GQ55_1G025500, GQ55_1G051500, GQ55_1G060100, GQ55_1G097600, GQ55_1G106400, GQ55_1G106500, GQ55_1G110000, GQ55_1G138300, GQ55_1G146300, GQ55_1G146500, GQ55_1G209900, GQ55_1G236800, GQ55_1G259300, GQ55_1G284900, GQ55_1G288400, GQ55_1G293700, GQ55_1G324500, GQ55_1G326000, GQ55_1G344900, GQ55_1G347600, GQ55_1G356400, GQ55_1G357900, GQ55_1G358600, GQ55_1G359400, GQ55_1G379800, GQ55_1G380900, GQ55_1G388900, GQ55_1G423600, GQ55_1G450700, GQ55_2G026800, GQ55_2G048600, GQ55_2G098300, GQ55_2G098600, GQ55_2G122000, GQ55_2G148800, GQ55_2G204000, GQ55_2G226100, GQ55_2G269100, GQ55_2G298800, GQ55_2G337600, GQ55_2G341200, GQ55_2G363200, GQ55_2G405800, GQ55_2G406000, GQ55_2G433500, GQ55_2G434100, GQ55_2G438000, GQ55_2G462300, GQ55_2G485300, GQ55_2G486800, GQ55_3G016100, GQ55_3G023900, GQ55_3G047000, GQ55_3G061600, GQ55_3G099600, GQ55_3G162800, GQ55_3G177100, GQ55_3G181800, GQ55_3G189200, GQ55_3G191500, GQ55_3G235100, GQ55_3G246100, GQ55_3G259000, GQ55_3G278100, GQ55_3G441300, GQ55_3G459100, GQ55_3G466200, GQ55_3G477300, GQ55_3G478100, GQ55_4G032200, GQ55_4G053800, GQ55_4G060300, GQ55_4G077800, GQ55_4G117900, GQ55_4G149700, GQ55_4G275200, GQ55_4G295500, GQ55_4G320800, GQ55_5G020100, GQ55_5G031900, GQ55_5G113100, GQ55_5G121000, GQ55_5G148200, GQ55_5G151000, GQ55_5G178100, GQ55_5G186000, GQ55_5G196700, GQ55_5G204000, GQ55_5G222500, GQ55_5G230100, GQ55_5G370200, GQ55_5G413600, GQ55_5G414500, GQ55_5G426500, GQ55_5G440800, GQ55_5G487000, GQ55_5G487600, GQ55_6G020500, GQ55_6G020600, GQ55_6G026400, GQ55_6G057400, GQ55_6G089500, GQ55_6G190900, GQ55_6G206700, GQ55_6G231600, GQ55_6G285500, GQ55_6G290800, GQ55_7G017100, GQ55_7G129500, GQ55_7G171300, GQ55_7G172100, GQ55_7G182700, GQ55_7G229000, GQ55_7G236300, GQ55_7G243000, GQ55_7G254000, GQ55_7G284200, GQ55_7G288200, GQ55_7G302400, GQ55_7G315400, GQ55_8G016900, GQ55_8G025700, GQ55_8G203400, GQ55_8G224800, GQ55_8G242200, GQ55_9G009800, GQ55_9G024800, GQ55_9G049900, GQ55_9G058900, GQ55_9G060100, GQ55_9G076000, GQ55_9G092200, GQ55_9G093300, GQ55_9G108900, GQ55_9G112900, GQ55_9G113100, GQ55_9G149500, GQ55_9G159900, GQ55_9G381500, GQ55_9G394500, GQ55_9G407900, GQ55_9G409000, GQ55_9G424300, GQ55_9G428800, GQ55_9G455000, GQ55_9G507700, GQ55_9G511400, GQ55_9G512400, GQ55_9G515600, GQ55_9G521400, GQ55_9G532300, GQ55_9G538800, GQ55_9G544400, GQ55_9G559600, GQ55_9G561000, GQ55_9G578000, GQ55_9G578800, GQ55_9G580000, GQ55_9G622700, GQ55_9G624700, GQ55_9G624900, GQ55_9G633400, GQ55_9G641400, GQ55_9G649400